# Protein biosynthesis > ribosome biogenesis > large ribosomal subunit (LSU) > LSU processome > pre-60S ribosomal subunit nuclear assembly > PES-BOP1-WDR12 (PeBoW) complex > component WDR12

Organism: Pisum sativum
Source: MapMan bin assignment (PLAZA 5.0)

Genes assigned to this bin (1):
- Psat1g067800

Identifier: 17.1.2.2.1.10.3
Parent bin: Protein biosynthesis > ribosome biogenesis > large ribosomal subunit (LSU) > LSU processome > pre-60S ribosomal subunit nuclear assembly > PES-BOP1-WDR12 (PeBoW) complex
